Organism: Falsigemmobacter intermedius. Proteins placed by automatic annotation (unreviewed entries).

Sub-pathway: L-kynurenine from L-tryptophan
Step 1 of 2: tryptophan 2,3-dioxygenase (EC 1.13.11.11). Genes: kynA (EP867_02535, A0A444MFF4)
  L-tryptophan + O2 = N-formyl-L-kynurenine [RHEA:24536]

Pathway: L-tryptophan degradation via kynurenine pathway (amino-acid degradation) in Falsigemmobacter intermedius.
